A KEGG organism pathway
Organism: Gleimia hominis (Prokaryotes > Bacteria > Actinomycetota > Gleimia)
Genes are placed on KEGG's reference pathway by orthology. The organism may not use every step.

Reaction sequence 1
1. beta-D-Glucose 6-phosphate => D-Glucono-1,5-lactone 6-phosphate. beta-D-Glucose 6-phosphate + NADP+ <=> D-Glucono-1,5-lactone 6-phosphate + NADPH + H+ (R02736, EC 1.1.1.363, 1.1.1.49). Catalysed by glucose-6-phosphate 1-dehydrogenase: zwf (CJ187_002975). Alternatively: beta-D-Glucose 6-phosphate + NAD+ <=> D-Glucono-1,5-lactone 6-phosphate + NADH + H+ (R10907, EC 1.1.1.363). Catalysed by glucose-6-phosphate 1-dehydrogenase: zwf.
2. D-Glucono-1,5-lactone 6-phosphate => 6-Phospho-D-gluconate. D-Glucono-1,5-lactone 6-phosphate + H2O <=> 6-Phospho-D-gluconate (R02035, EC 3.1.1.31). Catalysed by 6-phosphogluconolactonase: pgl (CJ187_002965).
3. 6-Phospho-D-gluconate => D-Ribulose 5-phosphate. 6-Phospho-D-gluconate + NADP+ <=> D-Ribulose 5-phosphate + CO2 + NADPH + H+ (R01528, EC 1.1.1.44). Catalysed by 6-phosphogluconate dehydrogenase: gndA (CJ187_007615). Alternatively: 6-Phospho-D-gluconate + NAD+ <=> D-Ribulose 5-phosphate + CO2 + NADH + H+ (R10221, EC 1.1.1.343). Catalysed by 6-phosphogluconate dehydrogenase: gndA.
4. D-Ribulose 5-phosphate <=> D-Xylulose 5-phosphate (R01529, EC 5.1.3.1). Catalysed by ribulose-phosphate 3-epimerase: rpe (CJ187_003255).
5. From the product of step 3: D-Ribulose 5-phosphate <=> D-Ribose 5-phosphate. D-Ribose 5-phosphate <=> D-Ribulose 5-phosphate (R01056, EC 5.3.1.6). Catalysed by ribose 5-phosphate isomerase B: CJ187_000090, CJ187_001760.
6. D-Ribose 5-phosphate + D-Xylulose 5-phosphate <=> Sedoheptulose 7-phosphate + D-Glyceraldehyde 3-phosphate. Sedoheptulose 7-phosphate + D-Glyceraldehyde 3-phosphate <=> D-Ribose 5-phosphate + D-Xylulose 5-phosphate (R01641, EC 2.2.1.1). Catalysed by transketolase: tkt (CJ187_003200).
7. Sedoheptulose 7-phosphate + D-Glyceraldehyde 3-phosphate <=> D-Erythrose 4-phosphate + D-Fructose 6-phosphate (R08575, EC 2.2.1.2). Catalysed by transaldolase: tal (CJ187_003090), CJ187_007530.
8. D-Erythrose 4-phosphate + D-Xylulose 5-phosphate <=> D-Fructose 6-phosphate + D-Glyceraldehyde 3-phosphate. D-Fructose 6-phosphate + D-Glyceraldehyde 3-phosphate <=> D-Erythrose 4-phosphate + D-Xylulose 5-phosphate (R01067, EC 2.2.1.1). Catalysed by transketolase: tkt.
9. D-Fructose 6-phosphate <=> alpha-D-Glucose 6-phosphate. alpha-D-Glucose 6-phosphate <=> D-Fructose 6-phosphate (R13199, EC 5.3.1.9). Catalysed by glucose-6-phosphate isomerase: pgi (CJ187_005300).
10. alpha-D-Glucose 6-phosphate <=> beta-D-Glucose 6-phosphate (R02739, EC 5.3.1.9). Catalysed by glucose-6-phosphate isomerase: pgi.

Further reactions
  D-Fructose 1,6-bisphosphate <=> D-Glyceraldehyde 3-phosphate. D-Fructose 1,6-bisphosphate <=> Glycerone phosphate + D-Glyceraldehyde 3-phosphate (R01068, EC 4.1.2.13). Catalysed by fructose-bisphosphate aldolase, class II: CJ187_002535, fbaA (CJ187_009265).
  D-Ribose 5-phosphate <=> 5-Phospho-alpha-D-ribose 1-diphosphate. ATP + D-Ribose 5-phosphate <=> AMP + 5-Phospho-alpha-D-ribose 1-diphosphate (R01049, EC 2.7.6.1). Catalysed by ribose-phosphate pyrophosphokinase: CJ187_001065.
  D-Fructose 6-phosphate <=> D-Fructose 1,6-bisphosphate. Diphosphate + D-Fructose 6-phosphate <=> Orthophosphate + D-Fructose 1,6-bisphosphate (R00764, EC 2.7.1.90). Catalysed by diphosphate-dependent phosphofructokinase: CJ187_003715.
  alpha-D-Glucose 6-phosphate <=> beta-D-Fructose 6-phosphate (R02740, EC 5.3.1.9). Catalysed by glucose-6-phosphate isomerase: pgi.
  D-Gluconic acid => 6-Phospho-D-gluconate. ATP + D-Gluconic acid <=> ADP + 6-Phospho-D-gluconate (R01737, EC 2.7.1.12). Catalysed by gluconokinase: CJ187_007260.
  D-Ribose <=> D-Ribose 5-phosphate. ATP + D-Ribose <=> ADP + D-Ribose 5-phosphate (R01051, EC 2.7.1.15). Catalysed by ribokinase: CJ187_005745.
  alpha-D-Ribose 1-phosphate <=> D-Ribose 5-phosphate (R01057, EC 5.4.2.2). Catalysed by phosphoglucomutase: pgm (CJ187_008465).
  2-Deoxy-D-ribose 5-phosphate <=> D-Glyceraldehyde 3-phosphate. 2-Deoxy-D-ribose 5-phosphate <=> D-Glyceraldehyde 3-phosphate + Acetaldehyde (R01066, EC 4.1.2.4). Catalysed by deoxyribose-phosphate aldolase: deoC (CJ187_001115), deoC (CJ187_006280).
  Deoxyribose <=> 2-Deoxy-D-ribose 5-phosphate. 2-Deoxy-D-ribose 5-phosphate + ADP <=> Deoxyribose + ATP (R02750, EC 2.7.1.15, 2.7.1.229). Catalysed by ribokinase: CJ187_005745; deoxyribokinase: rbsK (CJ187_006265).

The pathway described above: Pentose phosphate pathway - Gleimia hominis
KEGG pathway ghm00030
Class: Metabolism > Carbohydrate metabolism

The pentose phosphate pathway is a process of glucose turnover that produces NADPH as reducing equivalents and pentoses as essential parts of nucleotides. There are two different phases in the pathway. One is irreversible oxidative phase in which glucose-6P is converted to ribulose-5P by oxidative decarboxylation, and NADPH is generated. The other is reversible non-oxidative phase in which phosphorylated sugars are interconverted to generate xylulose-5P, ribulose-5P, and ribose-5P. Phosphoribosyl pyrophosphate (PRPP) formed from ribose-5P is an activated compound used in the biosynthesis of histidine and purine/pyrimidine nucleotides. This pathway map also shows the Entner-Doudoroff pathway where 6-P-gluconate is dehydrated and then cleaved into pyruvate and glyceraldehyde-3P.

Modules complete in this genome
  Pentose phosphate pathway (Pentose phosphate cycle) (M00004)
  PRPP biosynthesis, ribose-5P => PRPP (M00005)
  Pentose phosphate pathway, oxidative phase, glucose-6P => ribulose-5P (M00006)
  Pentose phosphate pathway, non-oxidative phase, fructose-6P => ribose-5P (M00007)
